One subsystem of Gut microbiome atlas model msp_1712, a genome-scale metabolic model of unclassified Clostridiales 3 (metagenomic species pangenome msp_1712): 7 reactions.
The model file names no subsystems; reactions are grouped by the subsystem or pathway that their identifiers have in BiGG, VMH, KEGG or MetaCyc, so a group may be only a fragment of its pathway.

1. 5,10-methylenetetrahydrofolate:NADP+ oxidoreductase, EC 1.5.1.5
   NADP + 5-10-Methylenetetrahydrofolate <=> NADPH + 5-10-Methenyltetrahydrofolate  (cytosol)

2. 5,10-Methenyltetrahydrofolate 5-hydrolase(decyclizing), EC 3.5.4.9, 6.3.4.3
   H2O + 5-10-Methenyltetrahydrofolate <=> H+ + 10-Formyltetrahydrofolate  (cytosol)

3. rxn03005, EC 2.1.2.2
   H2O + 5-10-Methenyltetrahydrofolate + GAR => 2 H+ + Tetrahydrofolate + N-Formyl-GAR  (cytosol)

4. Formate:tetrahydrofolate ligase (ADP-forming), EC 3.5.4.9, 6.3.4.3
   ATP + Formate + Tetrahydrofolate => ADP + Phosphate + 10-Formyltetrahydrofolate  (cytosol)

5. 5,6,7,8-Tetrahydrofolate:NAD+ oxidoreductase, EC 1.5.1.3
   2 NAD + Tetrahydrofolate <=> 2 NADH + 2 H+ + Folate  (cytosol)

6. 5-Formyltetrahydrofolate cyclo-ligase (ADP-forming), EC 6.3.3.2
   ATP + 5-Formyltetrahydrofolate => ADP + Phosphate + 5-10-Methenyltetrahydrofolate  (cytosol)

7. 5-methyltetrahydrofolate:NAD+ oxidoreductase, EC 1.5.1.20
   NADH + H+ + 5-10-Methylenetetrahydrofolate => NAD + 5-Methyltetrahydrofolate  (cytosol)

Subsystem: One carbon pool by folate